Organism: Erwinia psidii. Proteins placed by automatic annotation (unreviewed entries).

Member: anhydro-N-acetylmuramic acid kinase (EC 2.7.1.170). Genes: anmK (EB241_04740, A0A3N6V1X9)
  1,6-anhydro-N-acetyl-beta-muramate + ATP + H2O = N-acetyl-D-muramate 6-phosphate + ADP + H(+) [RHEA:24952]
Member: N-acetylmuramic acid 6-phosphate etherase (EC 4.2.1.126). Genes: murQ (EB241_02240, A0A3N6SJJ8)
  N-acetyl-D-muramate 6-phosphate + H2O = N-acetyl-D-glucosamine 6-phosphate + (R)-lactate [RHEA:26410]
Member: UDP-N-acetylmuramate L-alanyl-gamma-D-glutamyl-meso-2,6-diaminoheptanedioate ligase (EC 6.3.2.45). Genes: mpl (EB241_12145, A0A3N6UZ00)
  UDP-N-acetyl-alpha-D-muramate + L-alanyl-gamma-D-glutamyl-meso-2,6-diaminopimelate + ATP = UDP-N-acetyl-alpha-D-muramoyl-L-alanyl-gamma-D-glutamyl-meso-2,6-diaminopimelate + ADP + phosphate + H(+) [RHEA:29563]
Other members. Genes: nagZ (EB241_13900, A0A3N6RX76)

Pathway: peptidoglycan recycling (cell wall biogenesis) in Erwinia psidii.
